Cholesterol metabolism in Spermophilus dauricus

Class: Steroid metabolism. Proteins placed by automatic annotation (unreviewed entries).

Member: ferredoxin--NAD(P)(+) reductase (naphthalene dioxygenase ferredoxin-specific) (EC 1.18.1.7); ferredoxin--NADP(+) reductase (EC 1.18.1.2); adrenodoxin-NADP(+) reductase (EC 1.18.1.6). Genes: ENSSDAG00000004831.1 (A0A8C9PBT9)
  2 reduced [2Fe-2S]-[ferredoxin] + NADP(+) + H(+) = 2 oxidized [2Fe-2S]-[ferredoxin] + NADPH [RHEA:20125]
  2 reduced [adrenodoxin] + NADP(+) + H(+) = 2 oxidized [adrenodoxin] + NADPH [RHEA:42312]
Member: cholesterol monooxygenase (side-chain-cleaving) (EC 1.14.15.6). Genes: ENSSDAG00000017473.1 (A0A8C9Q239)
  (22R)-hydroxycholesterol + 2 reduced [adrenodoxin] + O2 + 2 H(+) = (20R,22R)-20,22-dihydroxycholesterol + 2 oxidized [adrenodoxin] + H2O [RHEA:34339]
  (20R,22R)-20,22-dihydroxycholesterol + 2 reduced [adrenodoxin] + O2 + 2 H(+) = 4-methylpentanal + pregnenolone + 2 oxidized [adrenodoxin] + 2 H2O [RHEA:34343]
  6 reduced [adrenodoxin] + cholesterol + 3 O2 + 6 H(+) = 4-methylpentanal + pregnenolone + 6 oxidized [adrenodoxin] + 4 H2O [RHEA:35739]
  2 reduced [adrenodoxin] + cholesterol + O2 + 2 H(+) = (22R)-hydroxycholesterol + 2 oxidized [adrenodoxin] + H2O [RHEA:34335]
Member: galactosylceramidase (EC 3.2.1.46); glucosylceramidase (EC 3.2.1.45). Genes: ENSSDAG00000023586.1 (A0A8C9QRC5)
  a beta-D-glucosyl-(1<->1')-N-acylsphing-4-enine + cholesterol = cholesteryl 3-beta-D-glucoside + an N-acylsphing-4-enine [RHEA:58264]
  cholesteryl 3-beta-D-glucoside + H2O = cholesterol + D-glucose [RHEA:11956]
  a beta-D-galactosyl-(1<->1')-N-acylsphing-4-enine + H2O = D-galactose + an N-acylsphing-4-enine [RHEA:14297]
  a beta-D-glucosyl-(1<->1')-N-acylsphing-4-enine + H2O = an N-acylsphing-4-enine + D-glucose [RHEA:13269]
  beta-D-glucosyl-N-(9Z-octadecenoyl)-sphing-4E-enine + cholesterol = N-(9Z-octadecenoyl)-sphing-4-enine + cholesteryl 3-beta-D-glucoside [RHEA:58324]
  a beta-D-galactosyl-(1<->1')-N-acylsphing-4-enine + cholesterol = cholesteryl 3-beta-D-galactoside + an N-acylsphing-4-enine [RHEA:70235]
  1-(beta-D-galactosyl)-N-dodecanoylsphing-4-enine + cholesterol = cholesteryl 3-beta-D-galactoside + N-dodecanoylsphing-4-enine [RHEA:70255]
  beta-D-xylosyl-(1<->1')-N-(9Z-octadecenoyl)-sphing-4-enine + cholesterol = cholesteryl 3-beta-D-xyloside + N-(9Z-octadecenoyl)-sphing-4-enine [RHEA:70251]
  beta-D-glucosyl-N-dodecanoylsphing-4-enine + cholesterol = N-dodecanoylsphing-4-enine + cholesteryl 3-beta-D-glucoside [RHEA:70307]
  a beta-D-xylosyl-(1<->1')-N-acylsphing-4-enine + cholesterol = cholesteryl 3-beta-D-xyloside + an N-acylsphing-4-enine [RHEA:70239]
  beta-D-glucosyl-N-octanoylsphing-4E-enine + cholesterol = N-octanoylsphing-4-enine + cholesteryl 3-beta-D-glucoside [RHEA:70303]
  beta-D-glucosyl-(1<->1')-N-(15Z-tetracosenoyl)-sphing-4-enine + cholesterol = N-(15Z-tetracosenoyl)-sphing-4-enine + cholesteryl 3-beta-D-glucoside [RHEA:70315]
  beta-D-glucosyl-(1<->1)-N-octadecanoylsphing-4-enine + cholesterol = cholesteryl 3-beta-D-glucoside + N-octadecanoylsphing-4-enine [RHEA:70311]
Other members. Genes: ENSSDAG00000006322.1 (A0A8C9PDK5)
